Organism: Burkholderia gladioli BSR3. Proteins placed by automatic annotation (unreviewed entries).

Member: 3-hydroxyacyl-CoA dehydrogenase (EC 1.1.1.35). Genes: bgla_1g34280 (F2LBU8), bgla_1g23730 (F2LDS5), bgla_1g35670 (F2LE53)
  a (3S)-3-hydroxyacyl-CoA + NAD(+) = a 3-oxoacyl-CoA + NADH + H(+) [RHEA:22432]
Other members. Genes: bgla_1g20550 (F2LFA6)

Pathway: fatty acid beta-oxidation (lipid metabolism) in Burkholderia gladioli BSR3.
